Organism: Candidatus Accumulibacter phosphatis. Proteins placed by automatic annotation (unreviewed entries).

Sub-pathway: D-glyceraldehyde 3-phosphate and glycerone phosphate from D-glucose
Step 2 of 4: glucose-6-phosphate isomerase (EC 5.3.1.9). Genes: pgi (ACCUM_4626, A0A5S4ELI0)
  alpha-D-glucose 6-phosphate = beta-D-fructose 6-phosphate [RHEA:11816]
Step 3 of 4: diphosphate--fructose-6-phosphate 1-phosphotransferase (EC 2.7.1.90). Genes: ACCUM_2955 (A0A5S4EQ26)
  beta-D-fructose 6-phosphate + diphosphate = beta-D-fructose 1,6-bisphosphate + phosphate + H(+) [RHEA:13613]
Step 4 of 4: fructose-bisphosphate aldolase (EC 4.1.2.13). Genes: ACCUM_2956 (A0A5S4EQB9)
  beta-D-fructose 1,6-bisphosphate = D-glyceraldehyde 3-phosphate + dihydroxyacetone phosphate [RHEA:14729]

Sub-pathway: D-glyceraldehyde 3-phosphate from glycerone phosphate
Step 1 of 1: triose-phosphate isomerase (EC 5.3.1.1). Genes: tpiA (ACCUM_0504, A0A5S4ETS4)
  D-glyceraldehyde 3-phosphate = dihydroxyacetone phosphate [RHEA:18585]

Sub-pathway: pyruvate from D-glyceraldehyde 3-phosphate
Step 2 of 5: phosphoglycerate kinase (EC 2.7.2.3). Genes: pgk (ACCUM_0503, A0A5S4ETU9)
  (2R)-3-phosphoglycerate + ATP = (2R)-3-phospho-glyceroyl phosphate + ADP [RHEA:14801]
Step 3 of 5: phosphoglycerate mutase (2,3-diphosphoglycerate-dependent) (EC 5.4.2.11); phosphoglycerate mutase (2,3-diphosphoglycerate-independent) (EC 5.4.2.12). Genes: ACCUM_4462 (A0A5S4EM03)
  (2R)-2-phosphoglycerate = (2R)-3-phosphoglycerate [RHEA:15901]
Step 4 of 5: phosphopyruvate hydratase (EC 4.2.1.11). Genes: eno (ACCUM_1977, A0A5S4EIF3), eno (ACCUM_1546, A0A5S4F3H8)
  (2R)-2-phosphoglycerate = phosphoenolpyruvate + H2O [RHEA:10164]
Step 5 of 5: pyruvate kinase (EC 2.7.1.40). Genes: ACCUM_1404 (A0A5S4EJ97), ACCUM_1153 (A0A5S4FCK6)
  pyruvate + ATP = phosphoenolpyruvate + ADP + H(+) [RHEA:18157]

Not placed at a step:
Other members. Genes: ACCUM_4212 (A0A5S4EMA0)

Pathway: glycolysis (carbohydrate degradation) in Candidatus Accumulibacter phosphatis.
